Organism: Thermocatellispora tengchongensis. Proteins placed by automatic annotation (unreviewed entries).

Member: ribonucleoside-diphosphate reductase (EC 1.17.4.1). Genes: HNP84_001128 (A0A840NW37), HNP84_001127 (A0A840P0J7)
  a 2'-deoxyribonucleoside 5'-diphosphate + [thioredoxin]-disulfide + H2O = a ribonucleoside 5'-diphosphate + [thioredoxin]-dithiol [RHEA:23252]

Pathway: DNA replication (genetic information processing) in Thermocatellispora tengchongensis.
